# DNA damage response > DNA-protein crosslink (DPC) repair > protein component peptidase (WSS1a)

Organism: Carpinus fangiana
Source: MapMan bin assignment (PLAZA 5.0)

Genes assigned to this bin (1):
- Cfa022425

Identifier: 14.10.2
Parent bin: DNA damage response > DNA-protein crosslink (DPC) repair
